Organism: Pontibacter burrus. Proteins placed by automatic annotation (unreviewed entries).

Sub-pathway: glycine from L-threonine
Step 2 of 2: glycine C-acetyltransferase (EC 2.3.1.29). Genes: kbl (GXP69_00090, A0A6B3LPZ9)
  glycine + acetyl-CoA = (2S)-2-amino-3-oxobutanoate + CoA [RHEA:20736]

Pathway: L-threonine degradation via oxydo-reductase pathway (amino-acid degradation) in Pontibacter burrus.
